# Non-homologous end-joining - Halichoeres trimaculatus (threespot wrasse)
KEGG pathway htc03450
Organism: Halichoeres trimaculatus (threespot wrasse) (Eukaryotes > Animals > Fishes > other Teleostei)
The steps and any description are KEGG's general ones. This genome's genes are matched to them by orthology.
Only part of this genome's gene assignments is listed here.
Class: Genetic Information Processing > Replication and repair

[Genes]
dntt (141794903): DNA nucleotidylexotransferase [K00977; EC 2.7.7.31]
poll (141784489): DNA polymerase lambda [K03512; EC 2.7.7.7, 4.2.99.-]
141804404: flap endonuclease-1 [K04799; EC 3.1.-.-]
fen1 (141807232): flap endonuclease-1 [K04799; EC 3.1.-.-]
lig4 (141785722): DNA ligase 4 [K10777; EC 6.5.1.1]
mre11a (141797753): double-strand break repair protein MRE11 [K10865]
rad50 (141791974): DNA repair protein RAD50 [K10866; EC 3.6.-.-]
xrcc6 (141784690): ATP-dependent DNA helicase 2 subunit 1 [K10884]
141790866: DNA-repair protein XRCC4 [K10886]
xrcc4 (141805016): DNA-repair protein XRCC4 [K10886]
nhej1 (141785877): non-homologous end-joining factor 1 [K10980]
